A KEGG organism pathway
Organism: Chitinimonas koreensis (Prokaryotes > Bacteria > Betaproteobacteria > Chitinimonas)
Derived from the reference map by orthology, which does not show that the pathway is active here.

[Reactions]
- 3-Hydroxy-3-(4-methylpent-3-en-1-yl)glutaryl-CoA => 7-Methyl-3-oxo-6-octenoyl-CoA. 3-Hydroxy-3-(4-methylpent-3-en-1-yl)glutaryl-CoA <=> 7-Methyl-3-oxo-6-octenoyl-CoA + Acetate (R08090, EC 4.1.3.4). Catalysed by hydroxymethylglutaryl-CoA lyase: H9L41_15115.
- 7-Methyl-3-oxo-6-octenoyl-CoA => 5-Methylhex-4-enoyl-CoA. 7-Methyl-3-oxo-6-octenoyl-CoA + CoA <=> 5-Methylhex-4-enoyl-CoA + Acetyl-CoA (R08091, EC 2.3.1.16). Catalysed by acetyl-CoA acyltransferase: H9L41_16355.
- (2E)-5-Methylhexa-2,4-dienoyl-CoA => 3-Hydroxy-5-methylhex-4-enoyl-CoA. (2E)-5-Methylhexa-2,4-dienoyl-CoA + H2O <=> 3-Hydroxy-5-methylhex-4-enoyl-CoA (R08093, EC 4.2.1.17). Catalysed by 3-hydroxyacyl-CoA dehydrogenase / enoyl-CoA hydratase / 3-hydroxybutyryl-CoA epimerase: H9L41_19050.
- 3-Hydroxy-5-methylhex-4-enoyl-CoA => 5-Methyl-3-oxo-4-hexenoyl-CoA. 3-Hydroxy-5-methylhex-4-enoyl-CoA + NAD+ <=> 5-Methyl-3-oxo-4-hexenoyl-CoA + NADH + H+ (R08094, EC 1.1.1.35). Catalysed by 3-hydroxyacyl-CoA dehydrogenase / enoyl-CoA hydratase / 3-hydroxybutyryl-CoA epimerase: H9L41_19050.
- 5-Methyl-3-oxo-4-hexenoyl-CoA => 3-Methylcrotonyl-CoA. 5-Methyl-3-oxo-4-hexenoyl-CoA + CoA <=> 3-Methylcrotonyl-CoA + Acetyl-CoA (R08095, EC 2.3.1.16). Catalysed by acetyl-CoA acyltransferase: H9L41_16355.
- cis-2-Methyl-5-isopropylhexa-2,5-dienoyl-CoA => 3-Hydroxy-2,6-dimethyl-5-methylene-heptanoyl-CoA. cis-2-Methyl-5-isopropylhexa-2,5-dienoyl-CoA + H2O <=> 3-Hydroxy-2,6-dimethyl-5-methylene-heptanoyl-CoA (R06411, EC 4.2.1.17). Catalysed by 3-hydroxyacyl-CoA dehydrogenase / enoyl-CoA hydratase / 3-hydroxybutyryl-CoA epimerase: H9L41_19050.
- trans-2-Methyl-5-isopropylhexa-2,5-dienoyl-CoA => 3-Hydroxy-2,6-dimethyl-5-methylene-heptanoyl-CoA. trans-2-Methyl-5-isopropylhexa-2,5-dienoyl-CoA + H2O <=> 3-Hydroxy-2,6-dimethyl-5-methylene-heptanoyl-CoA (R06412, EC 4.2.1.17). Catalysed by 3-hydroxyacyl-CoA dehydrogenase / enoyl-CoA hydratase / 3-hydroxybutyryl-CoA epimerase: H9L41_19050.

This pathway is Pinene, camphor and geraniol degradation - Chitinimonas koreensis.
KEGG pathway cks00907
Class: Metabolism > Metabolism of terpenoids and polyketides
